# Glycerolipid metabolism - Bipolaris zeicola
KEGG pathway bze00561
Organism: Bipolaris zeicola (Eukaryotes > Fungi > Ascomycetes > Dothideomycetes)
The steps and any description are KEGG's general ones. This genome's genes are matched to them by orthology.
Class: Metabolism > Lipid metabolism

Triacylglycerol biosynthesis (module M00089, complete in this genome)
Step 1: sn-Glycerol 3-phosphate => 1-Acyl-sn-glycerol 3-phosphate. sn-Glycerol 3-phosphate + Acyl-CoA <=> 1-Acyl-sn-glycerol 3-phosphate + CoA (R00851, EC 2.3.1.15). Catalysed by glycerol-3-phosphate O-acyltransferase / dihydroxyacetone phosphate acyltransferase: COCCADRAFT_6648.
Step 2: 1-Acyl-sn-glycerol 3-phosphate => Phosphatidate. Phosphatidate + CoA <=> 1-Acyl-sn-glycerol 3-phosphate + Acyl-CoA (R02241, EC 2.3.1.51). Catalysed by lysophosphatidate acyltransferase: COCCADRAFT_83375; lysophospholipid acyltransferase: COCCADRAFT_7983; TAG lipase / steryl ester hydrolase / phospholipase A2 / LPA acyltransferase: COCCADRAFT_25652; 1-acylglycerol-3-phosphate O-acyltransferase: COCCADRAFT_9237.
Step 3: Phosphatidate => 1,2-Diacyl-sn-glycerol. Phosphatidate + H2O <=> 1,2-Diacyl-sn-glycerol + Orthophosphate (R02239, EC 3.1.3.4). Catalysed by phosphatidate phosphatase LPIN: COCCADRAFT_8891; diacylglycerol diphosphate phosphatase / phosphatidate phosphatase: COCCADRAFT_41443, COCCADRAFT_93259.
Step 4: 1,2-Diacyl-sn-glycerol => Triacylglycerol. Triacylglycerol + CoA <=> 1,2-Diacyl-sn-glycerol + Acyl-CoA (R02251, EC 2.3.1.20). Catalysed by diacylglycerol O-acyltransferase 1: COCCADRAFT_101346.

Acylglycerol degradation (module M00098, complete in this genome)
Step 1: Triacylglycerol => 1,2-Diacyl-sn-glycerol. Triacylglycerol + H2O <=> 1,2-Diacyl-sn-glycerol + Fatty acid (R02250, EC 3.1.1.3). Catalysed by triacylglycerol lipase: COCCADRAFT_39643; TAG lipase / steryl ester hydrolase / phospholipase A2 / LPA acyltransferase: COCCADRAFT_25652; TAG lipase / lysophosphatidylethanolamine acyltransferase: COCCADRAFT_105013; lipase ATG15: COCCADRAFT_102338, COCCADRAFT_32902.
Step 2: 1,2-Diacyl-sn-glycerol => 1-Acylglycerol. 1,2-Diacyl-sn-glycerol + H2O <=> 1-Acylglycerol + Fatty acid (R02687, EC 3.1.1.3). Catalysed by triacylglycerol lipase: COCCADRAFT_39643; TAG lipase / steryl ester hydrolase / phospholipase A2 / LPA acyltransferase: COCCADRAFT_25652; TAG lipase / lysophosphatidylethanolamine acyltransferase: COCCADRAFT_105013; lipase ATG15: COCCADRAFT_102338, COCCADRAFT_32902.
Step 3: 1-Acylglycerol => Glycerol. 1-Acylglycerol + H2O <=> Glycerol + Fatty acid (R01351, EC 3.1.1.23). Catalysed by acylglycerol lipase: COCCADRAFT_96829; acylglycerol lipase: COCCADRAFT_41145.

Further reactions
  sn-Glycerol 3-phosphate => Glycerol. sn-Glycerol 3-phosphate + H2O <=> Glycerol + Orthophosphate (R00841, EC 3.1.3.21). Catalysed by glycerol-1-phosphatase: COCCADRAFT_5464.
  Glycerol => sn-Glycerol 3-phosphate. ATP + Glycerol <=> ADP + sn-Glycerol 3-phosphate (R00847, EC 2.7.1.30). Catalysed by glycerol kinase: COCCADRAFT_85322.
  1-Acylglycerol => 1,2-Diacyl-sn-glycerol. Acyl-CoA + 1-Acylglycerol <=> CoA + 1,2-Diacyl-sn-glycerol (R03755, EC 2.3.1.22). Catalysed by 2-acylglycerol O-acyltransferase 2: COCCADRAFT_108963.
  Digalactosyl-diacylglycerol => 1,2-Diacyl-3-beta-D-galactosyl-sn-glycerol. Digalactosyl-diacylglycerol + H2O <=> 1,2-Diacyl-3-beta-D-galactosyl-sn-glycerol + D-Galactose (R04470, EC 3.2.1.22). Catalysed by alpha-galactosidase: COCCADRAFT_36823, COCCADRAFT_4781, COCCADRAFT_8389, COCCADRAFT_97889.
  1,2-Diacyl-sn-glycerol => Triacylglycerol. Phospholipid + 1,2-Diacyl-sn-glycerol <=> Lysophospholipid + Triacylglycerol (R05333, EC 2.3.1.158). Catalysed by phospholipid:diacylglycerol acyltransferase: COCCADRAFT_33431.
  1-Acylglycerol => 1,2-Diacyl-sn-glycerol. 2,3-Dehydroacyl-CoA + 1-Acylglycerol <=> CoA + 1,2-Diacyl-sn-glycerol (R03756, EC 2.3.1.22). Catalysed by 2-acylglycerol O-acyltransferase 2: COCCADRAFT_108963.
  Glycerone => Glycerone phosphate. ATP + Glycerone <=> ADP + Glycerone phosphate (R01011, EC 2.7.1.29). Catalysed by triose/dihydroxyacetone kinase / FAD-AMP lyase (cyclizing): COCCADRAFT_27327, COCCADRAFT_9558.
  D-Glyceraldehyde <=> D-Glycerate. D-Glyceraldehyde + NAD+ + H2O <=> D-Glycerate + NADH + H+ (R01752, EC 1.2.1.3). Catalysed by aldehyde dehydrogenase (NAD+): COCCADRAFT_103662, COCCADRAFT_104402, COCCADRAFT_106502, COCCADRAFT_112171, COCCADRAFT_2153, COCCADRAFT_40769, COCCADRAFT_41438, COCCADRAFT_6211, COCCADRAFT_7575, COCCADRAFT_91077.
  D-Glycerate => 3-Phospho-D-glycerate. ATP + D-Glycerate <=> ADP + 3-Phospho-D-glycerate (R01514, EC 2.7.1.31). Catalysed by D-glycerate 3-kinase: COCCADRAFT_29709.
  D-Glycerate => 2-Phospho-D-glycerate. D-Glycerate + ATP <=> 2-Phospho-D-glycerate + ADP (R08572, EC 2.7.1.165). Catalysed by glycerate 2-kinase: COCCADRAFT_36302.
  Glycerol <=> Glycerone. Glycerol + NADP+ <=> Glycerone + NADPH + H+ (R01039, EC 1.1.1.156). Catalysed by glycerol 2-dehydrogenase (NADP+): COCCADRAFT_101692.
  Glycerol <=> D-Glyceraldehyde. Glycerol + NADP+ <=> D-Glyceraldehyde + NADPH + H+ (R01041, EC 1.1.1.2). Catalysed by alcohol dehydrogenase (NADP+): COCCADRAFT_109624, COCCADRAFT_35593, COCCADRAFT_38692, COCCADRAFT_83099.

Modules complete in this genome
  Acylglycerol degradation (M00098)
  Triacylglycerol biosynthesis (M00089)
